Organism: Crystallibacter crystallopoietes. Proteins placed by automatic annotation (unreviewed entries).

Sub-pathway: menaquinol from 1,4-dihydroxy-2-naphthoate
Step 1 of 2: 1,4-dihydroxy-2-naphthoate polyprenyltransferase (EC 2.5.1.74). Genes: menA (SAMN04489742_3003, A0A1H1EN04)
  an all-trans-polyprenyl diphosphate + 1,4-dihydroxy-2-naphthoate + H(+) = a 2-demethylmenaquinol + CO2 + diphosphate [RHEA:26478]
Step 2 of 2: demethylmenaquinone methyltransferase (EC 2.1.1.163). Genes: menG (SAMN04489742_3046, A0A1H1EQQ3)
  a 2-demethylmenaquinol + S-adenosyl-L-methionine = a menaquinol + S-adenosyl-L-homocysteine + H(+) [RHEA:42640]

Not placed at a step:
Member: o-succinylbenzoate synthase (EC 4.2.1.113). Genes: menC (SAMN04489742_3038, A0A1H1EQF2)
  (1R,6R)-6-hydroxy-2-succinyl-cyclohexa-2,4-diene-1-carboxylate = 2-succinylbenzoate + H2O [RHEA:10196]
Member: 2-succinyl-5-enolpyruvyl-6-hydroxy-3-cyclohexene-1-carboxylic-acid synthase (EC 2.2.1.9). Genes: menD (SAMN04489742_3040, A0A1H1EQ90)
  isochorismate + 2-oxoglutarate + H(+) = 5-enolpyruvoyl-6-hydroxy-2-succinyl-cyclohex-3-ene-1-carboxylate + CO2 [RHEA:25593]
Member: 1,4-dihydroxy-2-naphthoyl-CoA synthase (EC 4.1.3.36). Genes: menB (SAMN04489742_3005, A0A1H1EMF0)
  2-succinylbenzoyl-CoA + H(+) = 1,4-dihydroxy-2-naphthoyl-CoA + H2O [RHEA:26562]

Pathway: menaquinone biosynthesis (quinol/quinone metabolism) in Crystallibacter crystallopoietes.
